Aldosterone synthesis and secretion - Oryx dammah (scimitar-horned oryx)
KEGG pathway oda04925
Organism: Oryx dammah (scimitar-horned oryx) (Eukaryotes > Animals > Mammals > Artiodactyla)
Genes are placed on KEGG's reference pathway by orthology. The organism may not use every step.
Class: Organismal Systems > Endocrine system

Interactions and regulation (reference wiring, genes placed by orthology)
  Key: -> activation, -| inhibition, => induced expression, =| repressed expression, --- binding, -+- dissociation, ..> indirect effect, -/- lost interaction, ... state change.
  AGT -> AGTR1
  AGTR1 -> GNAQ/GNA11
  GNAQ/GNA11 -> PLCB2 group (PLCB2, PLCB4, PLCB1, PLCB3)
  PLCB2 group -> D-myo-Inositol 1,4,5-trisphosphate; Diacylglycerol
  PLCB2 group -| KCNK3/KCNK9 (indirect effect)
  D-myo-Inositol 1,4,5-trisphosphate -> ITPR1/ITPR2/ITPR3
  Diacylglycerol -> PRKCA group (PRKCA, PRKCB, PRKCG, PRKCE)
  PRKCA group ..> PRKD3/PRKD2/PRKD1 (phosphorylation)
  PRKD3/PRKD2/PRKD1 -> the complex of ATF1 + CREB1 group (CREB1, ATF2, ATF4, CREB3L4, CREB3L3, CREB3L1, CREB3L2, CREB3, CREB5, ATF6B) (phosphorylation)
  Calcium cation -> CALM2 group (CALM2, CALM1, CALM3, CALML6, 120852515 [CALM], 120853084 [CALM], 120858425 [CALM], 120860890 [CALM], 120869481 [CALM], 120879484 [CALM])
  CALM2 group -> CAMK1 group (CAMK1, CAMK1D, CAMK1G, CAMK2D, CAMK2A, CAMK2G, CAMK2B, CAMK4)
  CAMK1 group -> the complex of ATF1 + CREB1 group (phosphorylation)
  NR4A2 => STAR
  NR4A1 => STAR
  CREB1 group => STAR
  POMC is linked to MC2R (relation type not given)
  MC2R -> 120869377 [GNAS]/120869379 [GNAS]
  120869377 [GNAS]/120869379 [GNAS] -> ADCY1 group (ADCY1, ADCY2, ADCY3, ADCY4, ADCY5, ADCY7, ADCY8, ADCY9, 120858160 [ADCY6], 120861292 [ADCY6])
  ADCY1 group -> 3',5'-Cyclic AMP
  3',5'-Cyclic AMP -> PRKACB/PRKACA
  PRKACB/PRKACA -> the complex of ATF1 + CREB1 group (phosphorylation)
  NPPA -> NPR1
  NPR1 -> 3',5'-Cyclic GMP
  3',5'-Cyclic GMP -> PDE2A

Genes
  120855999: 3 beta-hydroxysteroid dehydrogenase/Delta 5-->4-isomerase [K00070; EC 1.1.1.145, 5.3.3.1]
  120875441: cholesterol side-chain cleavage enzyme, mitochondrial [K00498; EC 1.14.15.6]
  120870583: steroid 21-hydroxylase isoform X1 [K00513; EC 1.14.14.16]
  ATP1A2 (120855582): sodium/potassium-transporting ATPase subunit alpha-2 [K01539; EC 7.2.2.13]
  ATP1A4 (120855583): sodium/potassium-transporting ATPase subunit alpha-4 [K01539; EC 7.2.2.13]
  ATP1A1 (120856023): sodium/potassium-transporting ATPase subunit alpha-1 isoform X1 [K01539; EC 7.2.2.13]
  ATP1A3 (120872368): sodium/potassium-transporting ATPase subunit alpha-3 [K01539; EC 7.2.2.13]
  120853069: LOW QUALITY PROTEIN: sodium/potassium-transporting ATPase subunit beta-3-like [K01540]
  ATP1B3 (120858125): sodium/potassium-transporting ATPase subunit beta-3 [K01540]
  ATP1B2 (120866038): sodium/potassium-transporting ATPase subunit beta-2 [K01540]
  ATP1B1 (120880280): sodium/potassium-transporting ATPase subunit beta-1 [K01540]
  ATP1B4 (120881515): protein ATP1B4 isoform X1 [K01540]
  CALM2 (120851742): calmodulin-2 [K02183]
  120852515: calmodulin-like protein 4 isoform X1 [K02183]
  120853084: calmodulin-1 [K02183]
  CALM1 (120853545): calmodulin-1 isoform X1 [K02183]
  120858425: calmodulin-1-like [K02183]
  120860890: calmodulin-like protein 4 isoform X1 [K02183]
  120869481: calmodulin-like [K02183]
  CALM3 (120872248): calmodulin-3 [K02183]
  120879484: calmodulin-1-like [K02183]
  CALML6 (120879826): LOW QUALITY PROTEIN: calmodulin-like protein 6 [K02183]
  PRKCA (120866588): protein kinase C alpha type isoform X1 [K02677; EC 2.7.11.13]
  AGTR1 (120858385): type-1 angiotensin II receptor [K04166]
  MC2R (120881034): adrenocorticotropic hormone receptor [K04200]
  PRKACB (120856949): cAMP-dependent protein kinase catalytic subunit beta isoform X1 [K04345; EC 2.7.11.11]
  PRKACA (120864090): cAMP-dependent protein kinase catalytic subunit alpha [K04345; EC 2.7.11.11]
  ATF4 (120857618): cyclic AMP-dependent transcription factor ATF-4 [K04374]
  ATF2 (120854293): cyclic AMP-dependent transcription factor ATF-2 isoform X1 [K04450]
  NR4A1 (120858245): nuclear receptor subfamily 4 group A member 1 isoform X1 [K04465]
  CAMK2D (120861703): calcium/calmodulin-dependent protein kinase type II subunit delta isoform X1 [K04515; EC 2.7.11.17]
  CAMK2A (120863412): calcium/calmodulin-dependent protein kinase type II subunit alpha isoform X1 [K04515; EC 2.7.11.17]
  CAMK2G (120865286): calcium/calmodulin-dependent protein kinase type II subunit gamma isoform X1 [K04515; EC 2.7.11.17]
  CAMK2B (120877497): calcium/calmodulin-dependent protein kinase type II subunit beta isoform X1 [K04515; EC 2.7.11.17]
  120869377: guanine nucleotide-binding protein G(s) subunit alpha isoforms XLas isoform X1 [K04632]
  120869379: neuroendocrine secretory protein 55 [K04632]
  GNAQ (120875860): guanine nucleotide-binding protein G(q) subunit alpha [K04634]
  GNA11 (120864791): guanine nucleotide-binding protein subunit alpha-11 [K04635]
  CACNA1C (120857839): voltage-dependent L-type calcium channel subunit alpha-1C isoform X1 [K04850]
  CACNA1D (120868392): voltage-dependent L-type calcium channel subunit alpha-1D isoform X1 [K04851]
  CACNA1F (120881638): voltage-dependent L-type calcium channel subunit alpha-1F [K04853]
  CACNA1G (120867316): voltage-dependent T-type calcium channel subunit alpha-1G isoform X1 [K04854]
  CACNA1H (120872782): voltage-dependent T-type calcium channel subunit alpha-1H isoform X1 [K04855]
  CACNA1I (120857616): voltage-dependent T-type calcium channel subunit alpha-1I [K04856]
  CACNA1S (120880100): voltage-dependent L-type calcium channel subunit alpha-1S isoform X1 [K04857]
  KCNK3 (120851580): potassium channel subfamily K member 3 [K04914]
  KCNK9 (120878863): potassium channel subfamily K member 9 [K04919]
  ITPR1 (120867669): inositol 1,4,5-trisphosphate receptor type 1 isoform X1 [K04958]
  ITPR2 (120858499): inositol 1,4,5-trisphosphate receptor type 2 [K04959]
  ITPR3 (120869823): inositol 1,4,5-trisphosphate receptor type 3 isoform X1 [K04960]
  KCNJ5 (120874306): G protein-activated inward rectifier potassium channel 4 [K04999]
  POMC (120851603): pro-opiomelanocortin [K05228]
  ATP2B1 (120858399): plasma membrane calcium-transporting ATPase 1 isoform X1 [K05850; EC 7.2.2.10]
  ATP2B2 (120868133): plasma membrane calcium-transporting ATPase 2 isoform X1 [K05850; EC 7.2.2.10]
  ATP2B3 (120881802): plasma membrane calcium-transporting ATPase 3 isoform X1 [K05850; EC 7.2.2.10]
  PLCB2 (120853216): 1-phosphatidylinositol 4,5-bisphosphate phosphodiesterase beta-2 isoform X1 [K05858; EC 3.1.4.11]
  PLCB4 (120869193): 1-phosphatidylinositol 4,5-bisphosphate phosphodiesterase beta-4 isoform X1 [K05858; EC 3.1.4.11]
  PLCB1 (120869195): 1-phosphatidylinositol 4,5-bisphosphate phosphodiesterase beta-1 isoform X1 [K05858; EC 3.1.4.11]
  PLCB3 (120874626): 1-phosphatidylinositol 4,5-bisphosphate phosphodiesterase beta-3 [K05858; EC 3.1.4.11]
  CAMK4 (120863455): calcium/calmodulin-dependent protein kinase type IV [K05869; EC 2.7.11.17]
  CREB1 (120854564): cyclic AMP-responsive element-binding protein 1 isoform X1 [K05870]
  PRKD3 (120851674): serine\/threonine-protein kinase D3 [K06070; EC 2.7.11.13]
  PRKD2 (120872244): serine\/threonine-protein kinase D2 [K06070; EC 2.7.11.13]
  PRKD1 (120875409): serine\/threonine-protein kinase D1 isoform X1 [K06070; EC 2.7.11.13]
  LIPE (120872376): hormone-sensitive lipase isoform X1 [K07188; EC 3.1.1.79]
  ADCY1 (120877473): adenylate cyclase type 1 [K08041; EC 4.6.1.1]
  ADCY2 (120879368): adenylate cyclase type 2 [K08042; EC 4.6.1.1]
  ADCY3 (120851596): adenylate cyclase type 3 isoform X1 [K08043; EC 4.6.1.1]
  ADCY4 (120853482): adenylate cyclase type 4 [K08044; EC 4.6.1.1]
  ADCY5 (120870754): adenylate cyclase type 5 [K08045; EC 4.6.1.1]
  120858160: adenylate cyclase 6 [K08046; EC 4.6.1.1]
  120861292: adenylate cyclase 6 [K08046; EC 4.6.1.1]
  ADCY7 (120872811): adenylate cyclase type 7 isoform X1 [K08047; EC 4.6.1.1]
  ADCY8 (120878868): adenylate cyclase type 8 isoform X1 [K08048; EC 4.6.1.1]
  ADCY9 (120874335): adenylate cyclase type 9 [K08049; EC 4.6.1.1]
  NR4A2 (120854812): nuclear receptor subfamily 4 group A member 2 [K08558]
  CAMK1 (120867742): calcium/calmodulin-dependent protein kinase type 1 [K08794; EC 2.7.11.17]
  CAMK1D (120869259): calcium/calmodulin-dependent protein kinase type 1D isoform X1 [K08794; EC 2.7.11.17]
  CAMK1G (120880019): calcium/calmodulin-dependent protein kinase type 1G [K08794; EC 2.7.11.17]
  CREB5 (120877414): cyclic AMP-responsive element-binding protein 5 isoform X1 [K09047]
  CREB3L4 (120855782): cyclic AMP-responsive element-binding protein 3-like protein 4 isoform X1 [K09048]
  CREB3L3 (120864822): cyclic AMP-responsive element-binding protein 3-like protein 3 isoform X1 [K09048]
  CREB3L1 (120876928): cyclic AMP-responsive element-binding protein 3-like protein 1 isoform X1 [K09048]
  CREB3L2 (120877626): cyclic AMP-responsive element-binding protein 3-like protein 2 [K09048]
  CREB3 (120880365): cyclic AMP-responsive element-binding protein 3 isoform X1 [K09048]
  ATF6B (120870582): cyclic AMP-dependent transcription factor ATF-6 beta isoform X1 [K09049]
  ATF1 (120858191): activating transcription factor 1 [K09053]
  AGT (120865479): angiotensinogen [K09821]
  NPR1 (120855776): atrial natriuretic peptide receptor 1 [K12323; EC 4.6.1.2]
  NPPA (120880230): natriuretic peptides A [K12334]
  LDLR (120863950): low-density lipoprotein receptor [K12473]
  DAGLB (120856128): sn1-specific diacylglycerol lipase [K13806; EC 3.1.1.116]
  DAGLA (120874543): sn1-specific diacylglycerol lipase [K13806; EC 3.1.1.116]
  SCARB1 (120871011): scavenger receptor class B member 1 isoform X1 [K13885]
  ORAI1 (120871068): calcium release-activated calcium channel protein 1 [K16056]
  STAR (120865658): steroidogenic acute regulatory protein, mitochondrial [K16931]
  PRKCE (120851733): protein kinase C epsilon type isoform X1 [K18050; EC 2.7.11.13]
  PDE2A (120876738): cGMP-dependent 3',5'-cyclic phosphodiesterase isoform X1 [K18283; EC 3.1.4.17]
  PRKCB (120876193): protein kinase C beta type isoform X1 [K19662; EC 2.7.11.13]
  PRKCG (120871941): protein kinase C gamma type [K19663; EC 2.7.11.13]
